Penicillin and cephalosporin biosynthesis - Pseudocercospora fijiensis
KEGG pathway pfj00311
Organism: Pseudocercospora fijiensis (Eukaryotes > Fungi > Ascomycetes > Dothideomycetes)
The steps and any description are KEGG's general ones. This genome's genes are matched to them by orthology.
Class: Metabolism > Biosynthesis of other secondary metabolites

[Reactions]
- Cephalosporin C => (7R)-7-(5-Carboxy-5-oxopentanoyl)aminocephalosporinate. Cephalosporin C + H2O + Oxygen <=> (7R)-7-(5-Carboxy-5-oxopentanoyl)aminocephalosporinate + Ammonia + Hydrogen peroxide (R07400, EC 1.4.3.3). Catalysed by D-amino-acid oxidase: MYCFIDRAFT_210959, MYCFIDRAFT_212492.

[Other genes on the map]
- MYCFIDRAFT_187638: hypothetical protein [K19200]
- MYCFIDRAFT_88844: hypothetical protein [K19200]
